A KEGG organism pathway
Organism: Entamoeba histolytica (Eukaryotes > Protists > Amoebozoa > Entamoeba)
Projected from a reference pathway through KEGG orthologs, so not all of it need apply to this organism.

Interactions and regulation (reference wiring, genes placed by orthology)
  34.t00052 activates 108.t00017/7.t00046.

Genes
  223.t00003 (EHI_169590): scavenger mRNA decapping enzyme [K12584; EC 3.6.1.59]
  256.t00007 (EHI_163510): exosome complex exonuclease RRP4 [K03679]
  203.t00019 (EHI_004770): hypothetical protein [K03681]
  117.t00038 (EHI_126330): 3' exoribonuclease family protein [K12587]
  44.t00031 (EHI_166910): 3' exoribonuclease family protein [K12587]
  75.t00036 (EHI_188080): 3' exoribonuclease family protein [K12589]
  144.t00006 (EHI_040320): 3' exoribonuclease family protein [K11600]
  91.t00009 (EHI_000580): exosome complex exonuclease [K03678]
  346.t00005 (EHI_160720): exosome complex exonuclease [K12585; EC 3.1.13.-]
  201.t00018 (EHI_021400): exosome component 10 [K12591; EC 3.1.13.-]
  370.t00004 (EHI_003910): hypothetical protein [K03514; EC 2.7.7.19]
  406.t00005 (EHI_087330): topoisomerase [K03514; EC 2.7.7.19]
  436.t00002 (EHI_073170): topoisomerase [K03514; EC 2.7.7.19]
  131.t00001 (EHI_134610): DEAD/DEAH box helicase [K12598; EC 5.6.2.6]
  391.t00002 (EHI_184570): hypothetical protein [K12604]
  163.t00015 (EHI_119550): CCR4/NOT transcription complex subunit 3 [K12580]
  57.t00010 (EHI_080710): hypothetical protein [K10643; EC 2.3.2.27]
  108.t00017 (EHI_048150): CAF1 family ribonuclease [K12581]
  7.t00046 (EHI_039000): CAF1 family ribonuclease [K12581]
  78.t00002 (EHI_093570): hypothetical protein [K12606]
  34.t00052 (EHI_198750): polyadenylate-binding protein [K13126]
  230.t00023 (EHI_058810): mRNA decapping protein [K12613; EC 3.6.1.62]
  77.t00025 (EHI_098250): mutT/nudix family protein [K12613; EC 3.6.1.62]
  EHI_128220: 5'-3' exonuclease domain containing protein [K12619; EC 3.1.13.-]
  297.t00006 (EHI_132400): 5'-3' exonuclease domain containing protein [K12619; EC 3.1.13.-]
  5.t00013 (EHI_133330): 5'-3' exonuclease domain containing protein [K12619; EC 3.1.13.-]
  293.t00010 (EHI_080270): 5'-3' exonuclease domain containing protein [K12619; EC 3.1.13.-]
  22.t00005 (EHI_093360): 5'-3' exonuclease domain containing protein [K12619; EC 3.1.13.-]
  55.t00006 (EHI_007960): hypothetical protein [K12620]
  61.t00040 (EHI_068580): U6 snRNA-associated Sm-like protein LSm2 [K12621]
  2.t00032 (EHI_151310): U6 snRNA-associated Sm-like protein LSm3 [K12622]
  21.t00001 (EHI_049370): LSM domain containing protein [K12623]
  EHI_076840: hypothetical protein [K12624]
  392.t00003 (EHI_025840): LSM domain containing protein [K12626]
  EHI_188020: U6 snRNA-associated Sm-like protein LSm8 [K12627]
  337.t00001 (EHI_130700): enolase [K01689; EC 4.2.1.11]
  232.t00012 (EHI_119290): recQ family helicase [K03654; EC 5.6.2.4]
  81.t00032 (EHI_023090): recQ family DNA helicase [K03654; EC 5.6.2.4]
  12.t00038 (EHI_187040): phosphofructokinase [K00850; EC 2.7.1.11]
  74.t00023 (EHI_163630): phosphofructokinase [K00850; EC 2.7.1.11]
  85.t00007 (EHI_103590): phosphofructokinase [K00850; EC 2.7.1.11]
  15.t00070 (EHI_178570): chaperonin 1 60 kDa [K04077; EC 5.6.1.7]

The pathway described above: RNA degradation - Entamoeba histolytica
KEGG pathway ehi03018
Class: Genetic Information Processing > Folding, sorting and degradation
